Fatty acid biosynthesis in Phyllobacterium bourgognense

Class: Lipid metabolism. Proteins placed by automatic annotation (unreviewed entries).

Member: enoyl-[acyl-carrier-protein] reductase (NADH) (EC 1.3.1.9). Genes: C7476_1289 (A0A368YFH2), C7476_101142 (A0A368Z4K6)
  a 2,3-saturated acyl-[ACP] + NAD(+) = a (2E)-enoyl-[ACP] + NADH + H(+) [RHEA:10240]
Member: beta-ketoacyl-[acyl-carrier-protein] synthase III (EC 2.3.1.180). Genes: fabH (C7476_103220, A0A368Z0Q7)
  malonyl-[ACP] + acetyl-CoA + H(+) = 3-oxobutanoyl-[ACP] + CO2 + CoA [RHEA:12080]
Member: 3-hydroxyacyl-[acyl-carrier-protein] dehydratase (EC 4.2.1.59); trans-2-decenoyl-[acyl-carrier-protein] isomerase (EC 5.3.3.14). Genes: fabA (C7476_101144, A0A368Z4K0)
  a (3R)-hydroxyacyl-[ACP] = a (2E)-enoyl-[ACP] + H2O [RHEA:13097]
  (3R)-hydroxydecanoyl-[ACP] = (2E)-decenoyl-[ACP] + H2O [RHEA:41860]
  (2E)-decenoyl-[ACP] = (3Z)-decenoyl-[ACP] [RHEA:23568]
Member: 3-oxoacyl-[acyl-carrier-protein] reductase (EC 1.1.1.100). Genes: C7476_10394 (A0A368Z481)
  a (3R)-hydroxyacyl-[ACP] + NADP(+) = a 3-oxoacyl-[ACP] + NADPH + H(+) [RHEA:17397]
Member: beta-ketoacyl-[acyl-carrier-protein] synthase I (EC 2.3.1.41); beta-ketoacyl-[acyl-carrier-protein] synthase II (EC 2.3.1.179). Genes: C7476_10396 (A0A368Z1B6)
  a fatty acyl-[ACP] + malonyl-[ACP] + H(+) = a 3-oxoacyl-[ACP] + holo-[ACP] + CO2 [RHEA:22836]
  (9Z)-hexadecenoyl-[ACP] + malonyl-[ACP] + H(+) = 3-oxo-(11Z)-octadecenoyl-[ACP] + holo-[ACP] + CO2 [RHEA:55040]
Other members. Genes: C7476_10531 (A0A368YVG5), acpP (C7476_10395, A0A368YYH9)
